Regulon: AALP_AA8G285800 targets
Species: Arabis alpina
Database: PlantRegMap
Method: promoter scan with the factor's binding motif, no further support

Genes with the motif in their promoter (1275):
AALP_AA3G276900, AALP_AAs58584U000100, AALP_AA2G033800, AALP_AA2G086200, AALP_AA8G414800, AALP_AA2G072500, AALP_AAs55890U000100, AALP_AA5G046400, AALP_AAs49362U000300, AALP_AA8G380800, AALP_AA4G239700, AALP_AA8G163800, AALP_AA5G054600, AALP_AA6G213500, AALP_AAs52786U000400, AALP_AA6G137500, AALP_AA6G349400, AALP_AA1G057600, AALP_AA8G301100, AALP_AAs53979U000100, AALP_AA7G263000, AALP_AA7G133100, AALP_AA6G342100, AALP_AA8G249200, AALP_AA6G025000,
AALP_AAs69278U000100, AALP_AAs44880U000200, AALP_AA5G210200, AALP_AA7G207600, AALP_AA8G258300, AALP_AA5G090400, AALP_AAs51542U000100, AALP_AA5G192000, AALP_AA6G217600, AALP_AA3G186200, AALP_AA1G316700, AALP_AA1G315700, AALP_AAs60678U000100, AALP_AA8G033000, AALP_AAs63807U000400, AALP_AA2G235700, AALP_AA2G043500, AALP_AA1G217200, AALP_AA3G204500, AALP_AA1G169300, AALP_AA8G355100, AALP_AA3G336200, AALP_AAs48506U000100, AALP_AAs42753U000300, AALP_AA8G464200,
AALP_AAs65730U000100, AALP_AA4G149900, AALP_AAs72932U000100, AALP_AA5G239300, AALP_AA5G138700, AALP_AA8G412800, AALP_AAs67825U000100, AALP_AA5G277400, AALP_AA6G108100, AALP_AA5G114200, AALP_AA5G030000, AALP_AAs45969U000100, AALP_AAs52433U000100, AALP_AA1G319300, AALP_AA4G095400, AALP_AA4G211400, AALP_AAs75054U000200, AALP_AA5G188300, AALP_AA4G051200, AALP_AA3G177700, AALP_AA8G104500, AALP_AA7G193900, AALP_AA7G132700, AALP_AA7G185200, AALP_AAs56901U000100,
AALP_AA7G269800, AALP_AA3G344400, AALP_AAs49362U000100, AALP_AAs64732U000100, AALP_AA8G210300, AALP_AA5G032200, AALP_AA4G170200, AALP_AA6G125000, AALP_AA3G199700, AALP_AA4G121600, AALP_AA1G090200, AALP_AA2G078500, AALP_AA1G180300, AALP_AA7G241200, AALP_AA4G076100, AALP_AA5G140400, AALP_AA7G057900, AALP_AA8G039000, AALP_AAs63068U000100, AALP_AA7G210900, AALP_AAs68684U000100, AALP_AA7G006400, AALP_AA6G095700, AALP_AA6G039900, AALP_AA6G201500,
AALP_AAs75041U000100, AALP_AA6G270200, AALP_AA7G160600, AALP_AA1G073300, AALP_AA8G478500, AALP_AA6G339800, AALP_AAs43032U000100, AALP_AAs46602U000100, AALP_AA6G011800, AALP_AA8G374800, AALP_AA6G220100, AALP_AAs51730U000100, AALP_AA2G242100, AALP_AA7G131400, AALP_AA8G206800, AALP_AAs45876U000100, AALP_AA7G046200, AALP_AA3G283200, AALP_AA6G072900, AALP_AAs63144U000100, AALP_AA5G188100, AALP_AA8G260700, AALP_AA1G187700, AALP_AA7G262900, AALP_AA1G292600,
AALP_AA2G213200, AALP_AA2G169700, AALP_AA1G150200, AALP_AAs71350U000100, AALP_AAs50430U000100, AALP_AA4G114700, AALP_AA1G087900, AALP_AAs43195U000100, AALP_AA7G133300, AALP_AA4G098100, AALP_AA5G060200, AALP_AA3G249200, AALP_AA5G128400, AALP_AA6G182900, AALP_AA3G252900, AALP_AAs50640U000100, AALP_AA6G123500, AALP_AA8G201400, AALP_AA4G014100, AALP_AAs57541U000100, AALP_AA1G024300, AALP_AA2G221600, AALP_AA8G077100, AALP_AA6G235000, AALP_AA4G075300,
AALP_AA3G339200, AALP_AA3G213400, AALP_AA4G052200, AALP_AAs59053U000100, AALP_AA1G205500, AALP_AA1G026900, AALP_AA8G396000, AALP_AAs48164U000100, AALP_AA2G128400, AALP_AA8G267900, AALP_AA7G268500, AALP_AA4G015400, AALP_AAs71291U000100, AALP_AA8G284800, AALP_AA7G097400, AALP_AA7G128400, AALP_AA2G125400, AALP_AA4G252200, AALP_AA5G164000, AALP_AA6G312300, AALP_AAs67670U000200, AALP_AA3G112100, AALP_AA4G065100, AALP_AA8G494200, AALP_AA2G125600,
AALP_AA8G477100, AALP_AA3G068000, AALP_AA5G212900, AALP_AA8G150600, AALP_AA7G066900, AALP_AA3G164400, AALP_AA6G218300, AALP_AA6G229900, AALP_AA3G249300, AALP_AA8G177100, AALP_AAs43732U000100, AALP_AA6G320400, AALP_AA6G125300, AALP_AA8G494100, AALP_AA1G298800, AALP_AA5G130000, AALP_AA3G322700, AALP_AA8G238600, AALP_AA7G267800, AALP_AA8G300500, AALP_AA1G061100, AALP_AA3G370900, AALP_AA7G085400, AALP_AA4G132900, AALP_AA6G275700,
AALP_AA3G152200, AALP_AA3G059000, AALP_AA5G285100, AALP_AA5G044400, AALP_AA5G263500, AALP_AA2G242200, AALP_AA8G427600, AALP_AA3G164300, AALP_AA1G116900, AALP_AA1G319200, AALP_AA2G143300, AALP_AA7G016600, AALP_AA6G052200, AALP_AAs66306U000100, AALP_AAs67142U000200, AALP_AAs59033U000100, AALP_AA8G177200, AALP_AA6G150600, AALP_AA4G078200, AALP_AA1G264700, AALP_AA7G093200, AALP_AA3G374700, AALP_AAs65095U000200, AALP_AA4G049800, AALP_AA1G315100,
AALP_AA1G058000, AALP_AA7G104500, AALP_AA6G116500, AALP_AA6G269800, AALP_AAs50665U000200, AALP_AA6G255700, AALP_AA3G290900, AALP_AA1G225100, AALP_AAs65556U000100, AALP_AA3G129200, AALP_AA5G074000, AALP_AA1G178600, AALP_AA2G069100, AALP_AA3G024400, AALP_AA7G132100, AALP_AA1G165800, AALP_AA3G175400, AALP_AA1G201900, AALP_AA1G032900, AALP_AA4G135200, AALP_AA8G037000, AALP_AA8G394400, AALP_AA3G292600, AALP_AA1G127200, AALP_AA3G253400,
AALP_AA7G192200, AALP_AAs69211U000100, AALP_AAs50696U000100, AALP_AA8G186900, AALP_AA8G502500, AALP_AAs67536U000100, AALP_AA8G492700, AALP_AAs40209U000100, AALP_AA2G045000, AALP_AA7G070100, AALP_AA1G091900, AALP_AA8G507700, AALP_AA3G300100, AALP_AAs42226U000300, AALP_AAs61025U000200, AALP_AA2G254900, AALP_AA6G186700, AALP_AA8G266600, AALP_AA6G222900, AALP_AA3G313100, AALP_AA5G118100, AALP_AA7G054100, AALP_AA7G142300, AALP_AA8G065300, AALP_AA4G269500,
AALP_AA3G322000, AALP_AA8G066800, AALP_AA3G142900, AALP_AAs64980U000100, AALP_AA6G249400, AALP_AA8G462100, AALP_AA8G391100, AALP_AA8G288300, AALP_AA4G167100, AALP_AA4G133800, AALP_AA3G262100, AALP_AA7G104100, AALP_AA6G312700, AALP_AAs65934U000800, AALP_AA3G037200, AALP_AA3G197000, AALP_AA4G207900, AALP_AAs48252U001000, AALP_AA1G342800, AALP_AA8G101700, AALP_AA8G444500, AALP_AAs55578U000200, AALP_AA6G348800, AALP_AA5G265500, AALP_AAs46448U000100,
AALP_AA2G156800, AALP_AA1G052900, AALP_AA8G456200, AALP_AA5G224500, AALP_AA3G367300, AALP_AAs43006U000100, AALP_AA3G250400, AALP_AA6G264000, AALP_AA2G109600, AALP_AA7G149200, AALP_AA8G206600, AALP_AA4G249300, AALP_AAs71260U000400, AALP_AA6G152800, AALP_AAs67875U000200, AALP_AA8G476100, AALP_AA1G201800, AALP_AAs63292U000100, AALP_AA8G189000, AALP_AA5G057500, AALP_AA6G092100, AALP_AA8G251100, AALP_AA5G272300, AALP_AA3G147500, AALP_AA8G335600,
AALP_AA4G249500, AALP_AA5G171400, AALP_AA5G211400, AALP_AA6G010800, AALP_AA6G121600, AALP_AA8G323500, AALP_AAs67164U000100, AALP_AA4G064500, AALP_AA8G310900, AALP_AA8G191200, AALP_AA5G171300, AALP_AA6G187000, AALP_AA2G244700, AALP_AAs60350U000200, AALP_AA2G079200, AALP_AA2G059400, AALP_AAs73658U000300, AALP_AA3G286800, AALP_AA7G217500, AALP_AA8G233300, AALP_AA2G035900, AALP_AA3G350400, AALP_AA3G037000, AALP_AA7G213900, AALP_AA1G320900,
AALP_AAs40205U000100, AALP_AA3G218900, AALP_AA1G337400, AALP_AA2G037400, AALP_AA1G008400, AALP_AAs57609U000300, AALP_AA5G182000, AALP_AAs74689U000100, AALP_AA4G106700, AALP_AA6G351500, AALP_AA7G145300, AALP_AAs53760U000100, AALP_AA3G361200, AALP_AAs51733U000100, AALP_AA8G328600, AALP_AA8G280300, AALP_AAs50312U000200, AALP_AA3G281500, AALP_AA5G287500, AALP_AA6G132200, AALP_AA5G248500, AALP_AAs69829U000200, AALP_AA1G057700, AALP_AAs44858U000300, AALP_AA6G233600,
AALP_AA7G132600, AALP_AA7G047200, AALP_AA2G047000, AALP_AA1G053300, AALP_AA2G097100, AALP_AA1G294400, AALP_AA7G054200, AALP_AA6G333500, AALP_AA7G219700, AALP_AA8G492300, AALP_AA3G026500, AALP_AA5G112800, AALP_AAs41372U000100, AALP_AA5G167400, AALP_AA1G151500, AALP_AA1G341200, AALP_AA7G056200, AALP_AAs74122U000100, AALP_AA3G322400, AALP_AA7G191400, AALP_AAs48252U001600, AALP_AA8G009000, AALP_AA1G276000, AALP_AA7G077800, AALP_AA5G229700,
AALP_AA5G117700, AALP_AAs42226U000400, AALP_AAs70419U000100, AALP_AA4G181900, AALP_AA2G249400, AALP_AAs40485U000100, AALP_AA4G173400, AALP_AA6G168100, AALP_AAs40338U000100, AALP_AA7G130200, AALP_AA8G004400, AALP_AA2G245000, AALP_AA6G249300, AALP_AA4G224000, AALP_AA8G119000, AALP_AA1G333600, AALP_AA8G455600, AALP_AA8G289200, AALP_AAs53541U000100, AALP_AA8G247900, AALP_AA7G138600, AALP_AAs57538U000100, AALP_AA5G201500, AALP_AAs69275U000100, AALP_AA8G041700,
AALP_AA7G082900, AALP_AA6G240800, AALP_AA8G055800, AALP_AAs65441U000200, AALP_AA3G173900, AALP_AA8G014300, AALP_AA5G168100, AALP_AA3G344200, AALP_AAs41246U000600, AALP_AA8G412700, AALP_AA8G071700, AALP_AA6G308500, AALP_AA3G229400, AALP_AAs73115U000100, AALP_AAs62200U000100, AALP_AA6G252900, AALP_AA8G430600, AALP_AA6G214500, AALP_AA5G106200, AALP_AAs46448U000300, AALP_AAs47232U000100, AALP_AA3G167300, AALP_AA3G188900, AALP_AA2G253700, AALP_AA2G121600,
AALP_AA8G011300, AALP_AA2G081600, AALP_AA1G318800, AALP_AA8G030900, AALP_AA3G286900, AALP_AAs60231U000200, AALP_AA8G334200, AALP_AA6G216600, AALP_AA8G336200, AALP_AA3G240100, AALP_AA1G071100, AALP_AA1G016800, AALP_AA8G484500, AALP_AA6G007600, AALP_AA6G105300, AALP_AAs39140U000200, AALP_AA7G205300, AALP_AA5G225600, AALP_AA4G047100, AALP_AAs67539U000100, AALP_AA2G027600, AALP_AA6G150700, AALP_AA6G227400, AALP_AA7G132500, AALP_AAs62920U001200,
AALP_AA7G142400, AALP_AA1G045100, AALP_AAs55400U000100, AALP_AA7G131000, AALP_AA3G003300, AALP_AA7G139100, AALP_AA6G099400, AALP_AA7G058500, AALP_AA6G012600, AALP_AAs43501U000100, AALP_AA6G176400, AALP_AA8G050700, AALP_AA3G368400, AALP_AA2G110500, AALP_AA6G092800, AALP_AAs62636U000100, AALP_AA8G270300, AALP_AAs72757U000200, AALP_AAs58988U000100, AALP_AAs68934U000100, AALP_AA7G162600, AALP_AA8G337500, AALP_AA4G207800, AALP_AA8G488900, AALP_AA4G085700,
AALP_AA3G283100, AALP_AA4G217600, AALP_AA6G285400, AALP_AA1G083800, AALP_AA1G346800, AALP_AA8G345300, AALP_AA2G105100, AALP_AA8G188800, AALP_AA4G261100, AALP_AA2G076800, AALP_AA8G362300, AALP_AA2G066600, AALP_AA1G144000, AALP_AA3G266300, AALP_AA1G011200, AALP_AA6G250500, AALP_AA2G113800, AALP_AA1G209300, AALP_AA7G034400, AALP_AA8G137900, AALP_AA7G040900, AALP_AA2G017900, AALP_AA6G229500, AALP_AA1G005600, AALP_AA8G157000,
AALP_AA3G297300, AALP_AA8G434400, AALP_AA6G278500, AALP_AA8G335900, AALP_AA4G064200, AALP_AA1G311400, AALP_AAs72716U000100, AALP_AA8G200900, AALP_AA5G293400, AALP_AA6G230600, AALP_AA1G081800, AALP_AA2G039900, AALP_AA1G211000, AALP_AAs74096U000300, AALP_AA2G120100, AALP_AA8G066900, AALP_AA6G099000, AALP_AA7G038400, AALP_AAs59243U000100, AALP_AA2G000100, AALP_AA6G280400, AALP_AA8G104600, AALP_AA8G473900, AALP_AA3G157000, AALP_AA4G045200,
AALP_AA5G260200, AALP_AA1G123200, AALP_AA6G137900, AALP_AAs72951U000400, AALP_AA1G315600, AALP_AA8G220100, AALP_AA2G035600, AALP_AA6G131500, AALP_AA7G060400, AALP_AA3G031200, AALP_AA4G064300, AALP_AA7G054000, AALP_AA5G116000, AALP_AA6G150500, AALP_AA4G008200, AALP_AA2G019700, AALP_AA4G111000, AALP_AA1G109800, AALP_AA6G241000, AALP_AA5G005600, AALP_AA3G114100, AALP_AA6G233900, AALP_AA5G159900, AALP_AA3G102700, AALP_AA8G267100,
AALP_AAs72936U000100, AALP_AA2G060100, AALP_AA8G330900, AALP_AA5G008300, AALP_AAs46597U000100, AALP_AA2G186000, AALP_AAs69811U000200, AALP_AAs71156U000100, AALP_AA8G323900, AALP_AA7G148200, AALP_AA8G036900, AALP_AA3G240000, AALP_AA3G132600, AALP_AA8G503100, AALP_AAs45037U000200, AALP_AA7G110800, AALP_AA8G298200, AALP_AA7G038700, AALP_AA8G360000, AALP_AA8G174400, AALP_AA2G219100, AALP_AA3G276600, AALP_AA8G061500, AALP_AA3G222100, AALP_AA1G210200,
AALP_AA8G020900, AALP_AA8G454400, AALP_AA2G023100, AALP_AA7G093000, AALP_AAs55472U000100, AALP_AAs66164U000100, AALP_AAs70666U000100, AALP_AA8G049000, AALP_AA2G058100, AALP_AA8G232100, AALP_AA6G222600, AALP_AA6G340000, AALP_AA2G235400, AALP_AA3G343300, AALP_AA8G271300, AALP_AA6G331800, AALP_AAs68101U000100, AALP_AA1G139300, AALP_AA2G121500, AALP_AAs42001U000100, AALP_AA8G382300, AALP_AA3G167400, AALP_AA3G189000, AALP_AAs48833U000200, AALP_AAs46761U000100,
AALP_AA4G151900, AALP_AA7G233200, AALP_AA4G177900, AALP_AA8G025600, AALP_AA7G053100, AALP_AA5G103100, AALP_AA3G126500, AALP_AA1G022800, AALP_AAs68745U000100, AALP_AA3G305100, AALP_AA8G297600, AALP_AA1G003900, AALP_AA2G111600, AALP_AA4G161500, AALP_AA7G154700, AALP_AA4G246600, AALP_AA6G168800, AALP_AA8G127000, AALP_AA1G301200, AALP_AA4G268800, AALP_AA4G100400, AALP_AA3G333600, AALP_AA3G138800, AALP_AAs67300U000100, AALP_AA8G043800,
AALP_AA3G126200, AALP_AA4G108800, AALP_AA7G219300, AALP_AA3G106100, AALP_AA2G255200, AALP_AA6G297100, AALP_AA8G337700, AALP_AA3G021400, AALP_AA1G228400, AALP_AA1G073200, AALP_AA6G192600, AALP_AA6G269900, AALP_AA5G157700, AALP_AAs46650U000100, AALP_AA2G110700, AALP_AA1G133300, AALP_AA8G395900, AALP_AA6G198000, AALP_AA4G194700, AALP_AA5G181900, AALP_AA8G035800, AALP_AAs69884U000100, AALP_AAs70435U000200, AALP_AA5G096000, AALP_AA8G362500,
AALP_AA8G492600, AALP_AA4G148100, AALP_AAs39445U000100, AALP_AA6G067000, AALP_AAs73359U000200, AALP_AA2G109300, AALP_AA1G114800, AALP_AA7G119400, AALP_AA3G026800, AALP_AA2G102900, AALP_AA6G180500, AALP_AA8G262300, AALP_AAs58846U000100, AALP_AA1G061200, AALP_AA3G259400, AALP_AA8G442400, AALP_AA1G287200, AALP_AA7G180100, AALP_AA7G116700, AALP_AAs48501U000300, AALP_AA8G501500, AALP_AA6G301300, AALP_AA6G338000, AALP_AA6G341900, AALP_AA6G150800,
AALP_AAs40498U000700, AALP_AA7G243400, AALP_AA8G013200, AALP_AA5G039200, AALP_AAs60231U000100, AALP_AA8G288200, AALP_AA7G189400, AALP_AA4G135700, AALP_AA8G465800, AALP_AA4G051400, AALP_AA1G085800, AALP_AAs49101U000200, AALP_AA5G110200, AALP_AA5G046300, AALP_AAs66813U000100, AALP_AA1G093100, AALP_AA2G071800, AALP_AA4G227500, AALP_AA3G087300, AALP_AA2G030400, AALP_AA2G073200, AALP_AA8G491200, AALP_AA3G365800, AALP_AA6G242500, AALP_AAs58598U000100,
AALP_AAs55560U001200, AALP_AA4G073800, SPL8, AALP_AAs55428U000400, AALP_AA8G258800, AALP_AA2G071900, AALP_AA7G236900, AALP_AA3G309100, AALP_AA6G188600, AALP_AA6G228400, AALP_AA6G241100, AALP_AA6G158800, AALP_AA8G281500, AALP_AA7G103700, AALP_AA1G234400, AALP_AA7G204400, AALP_AA8G333500, AALP_AA2G038400, AALP_AAs68615U000100, AALP_AA8G209800, AALP_AAs52006U000300, AALP_AA2G161000, AALP_AA5G175900, AALP_AA8G256800, AALP_AAs68711U000100,
AALP_AAs43442U000100, AALP_AA4G267800, AALP_AA2G094200, AALP_AA7G113900, AALP_AA8G256500, AALP_AA1G022300, AALP_AA5G100300, AALP_AAs41333U000100, AALP_AA6G028900, AALP_AA6G183300, AALP_AA8G351900, AALP_AA5G201600, AALP_AAs61876U000100, AALP_AA8G454100, AALP_AA6G265300, AALP_AAs52895U000200, AALP_AA2G142400, AALP_AA1G055900, AALP_AA3G090100, AALP_AA8G269300, AALP_AAs68934U000300, AALP_AA7G211100, AALP_AA3G060500, AALP_AAs67006U000100, AALP_AA6G345300,
AALP_AA3G310700, AALP_AA6G217800, AALP_AAs71535U000100, AALP_AA3G307400, AALP_AA6G253000, AALP_AA8G246000, AALP_AA2G127600, AALP_AA5G029800, AALP_AA4G081200, AALP_AA7G175500, AALP_AA2G088800, AALP_AA8G002700, AALP_AA5G197000, psaA, AALP_AA6G186900, AALP_AAs51720U000100, AALP_AAs64964U000100, AALP_AA2G181600, AALP_AA3G062400, AALP_AA6G118000, AALP_AA8G394200, AALP_AA5G168800, AALP_AA6G124900, AALP_AA3G233800, AALP_AA6G247300,
AALP_AA7G127100, AALP_AA6G113100, AALP_AA2G240900, AALP_AA8G250100, AALP_AAs56774U000300, AALP_AAs49767U000400, AALP_AAs48833U000100, AALP_AA8G454800, AALP_AA8G362000, AALP_AA6G350200, AALP_AA7G257400, AALP_AA7G065300, AALP_AA3G087500, AALP_AA8G469400, AALP_AA3G352900, AALP_AA6G052400, AALP_AA2G197300, AALP_AA7G024900, AALP_AA1G307200, AALP_AA7G119900, AALP_AA5G018100, AALP_AA5G103900, AALP_AA6G259900, AALP_AA5G008200, AALP_AAs42301U000700,
AALP_AA6G014900, AALP_AA7G141500, AALP_AA8G439200, AALP_AA3G145700, AALP_AAs48907U000100, AALP_AA4G006000, AALP_AA8G512600, AALP_AA5G068000, AALP_AAs52520U000200, AALP_AA5G045400, AALP_AAs67875U000300, AALP_AAs66747U001100, AALP_AA7G124700, AALP_AA4G142900, AALP_AAs47984U000100, AALP_AA5G019800, AALP_AA6G104900, AALP_AA7G087600, AALP_AA5G071300, AALP_AA6G134200, AALP_AA8G048900, AALP_AAs63807U000100, AALP_AAs65529U000300, AALP_AA7G146000, AALP_AAs73216U000300,
AALP_AA3G375200, AALP_AAs54771U000100, AALP_AA3G237700, AALP_AA8G144000, AALP_AA4G213200, AALP_AA7G101800, AALP_AAs63887U000100, AALP_AA1G323100, AALP_AA5G049900, AALP_AA2G078600, AALP_AAs62920U000300, AALP_AA4G074000, AALP_AAs48356U000300, AALP_AAs68418U000100, AALP_AA2G110800, AALP_AA8G191800, AALP_AAs47721U000100, AALP_AA5G182900, AALP_AAs48252U000900, AALP_AA4G008300, AALP_AAs66509U000200, AALP_AA2G062500, AALP_AA4G141800, AALP_AA8G405600, AALP_AA1G304400,
AALP_AA3G226900, AALP_AAs58574U000700, AALP_AA3G160600, AALP_AAs56274U000100, AALP_AA2G101300, AALP_AA6G158700, AALP_AA6G015200, AALP_AA7G047300, AALP_AA2G239000, AALP_AA1G346700, AALP_AAs70527U000200, AALP_AA3G147200, AALP_AA6G031000, AALP_AA3G080300, AALP_AA1G119600, AALP_AA1G180400, AALP_AA3G142800, AALP_AA8G159300, AALP_AA8G012000, AALP_AA3G282600, AALP_AA6G140600, AALP_AA6G173100, AALP_AAs72314U000200, AALP_AA6G333700, AALP_AAs71531U000200,
AALP_AA2G083600, AALP_AA1G003800, AALP_AA8G342200, AALP_AA3G115200, AALP_AA3G229900, AALP_AA7G205600, AALP_AAs48852U000100, AALP_AA4G246500, AALP_AAs58904U000100, AALP_AA5G093600, AALP_AAs72564U000100, AALP_AA5G133400, AALP_AA8G087200, AALP_AA6G010400, AALP_AA5G168900, AALP_AA1G315300, AALP_AA2G094600, AALP_AA7G018500, AALP_AA2G032000, AALP_AAs74380U000100, AALP_AA5G063400, AALP_AA8G068200, AALP_AA8G361900, AALP_AA1G050900, AALP_AA1G290500,
AALP_AA4G003600, AALP_AA3G008400, AALP_AA2G170000, AALP_AA3G005700, AALP_AA4G273100, AALP_AA3G107100, AALP_AA1G159500, AALP_AA1G282800, AALP_AA2G132100, AALP_AA3G294600, AALP_AA3G136500, AALP_AA6G156800, AALP_AA8G249800, AALP_AAs68695U000300, AALP_AA3G131700, AALP_AAs72314U000600, AALP_AA7G115700, AALP_AA4G209000, AALP_AAs49767U000200, AALP_AA6G172500, AALP_AA3G333100, AALP_AA2G246700, AALP_AA2G230200, AALP_AA1G294300, AALP_AA6G259200,
AALP_AAs51720U000700, AALP_AA7G194600, AALP_AAs67532U000100, AALP_AA3G184100, AALP_AA5G157900, AALP_AA5G257200, AALP_AA3G221200, AALP_AA8G447800, AALP_AA8G191400, AALP_AAs66610U000100, AALP_AA8G394900, AALP_AA1G251000, AALP_AA8G063000, AALP_AA6G022700, AALP_AA2G225500, AALP_AA7G228700, AALP_AAs57561U000100, AALP_AAs55560U001300, AALP_AA3G285700, AALP_AAs51263U000400, AALP_AA3G050700, AALP_AA7G137800, AALP_AA7G207400, AALP_AA2G003800, AALP_AA3G343400,
AALP_AA6G184000, AALP_AA4G232900, AALP_AA6G237900, AALP_AA8G256700, AALP_AA3G029300, AALP_AA4G179200, AALP_AA6G172800, AALP_AA5G134200, AALP_AA8G258700, AALP_AA5G153400, AALP_AA1G025200, AALP_AA4G150400, AALP_AA5G229100, AALP_AA8G488800, AALP_AA5G156200, AALP_AA3G117000, AALP_AA1G324400, AALP_AA5G158400, AALP_AA1G236400, AALP_AA1G130900, AALP_AA6G250400, AALP_AA2G039800, AALP_AAs71925U000100, AALP_AA8G237600, AALP_AAs62112U000300,
AALP_AA4G122600, AALP_AA7G145900, AALP_AA7G243500, AALP_AA2G083700, AALP_AA1G073500, AALP_AAs62112U000200, AALP_AA7G145700, AALP_AA8G090900, AALP_AA8G322500, AALP_AA2G153300, AALP_AA4G153300, AALP_AA8G135500, AALP_AA2G247900, AALP_AA3G183700, AALP_AA4G162300, AALP_AA7G278600, AALP_AA1G206300, AALP_AA7G208300, AALP_AA6G230500, AALP_AAs42556U000700, AALP_AA8G407900, AALP_AA1G038400, AALP_AA3G163500, AALP_AA6G009400, AALP_AA5G111300,
AALP_AA1G105300, AALP_AA2G040700, AALP_AA7G209000, AALP_AA4G159000, AALP_AA1G225400, AALP_AA8G231800, AALP_AA8G297800, AALP_AA5G140300, AALP_AA6G346700, AALP_AA6G113300, AALP_AAs46587U000100, AALP_AAs52045U000300, AALP_AAs55428U000300, AALP_AA8G447900, AALP_AAs68488U000200, AALP_AA7G240800, AALP_AAs62920U000800, AALP_AAs51708U000100, AALP_AA5G011000, AALP_AA8G020200, AALP_AA8G175900, AALP_AA8G138300, AALP_AA1G338900, AALP_AAs54424U000300, AALP_AA8G290800,
AALP_AA2G145300, AALP_AA8G238200, AALP_AA3G070700, AALP_AA1G106400, AALP_AA1G209200, AALP_AA8G188500, AALP_AA8G090400, AALP_AA2G090900, AALP_AA8G421300, AALP_AA6G203800, AALP_AA5G126600, AALP_AAs67613U000100, AALP_AA6G289400, AALP_AA7G121800, AALP_AA7G076100, AALP_AA1G137000, AALP_AA5G220700, AALP_AA7G071500, AALP_AA3G231100, AALP_AA5G271700, AALP_AA3G323600, AALP_AA8G249300, AALP_AA8G184300, AALP_AA8G394800, AALP_AA8G299100,
AALP_AAs65930U000100, AALP_AA8G340300, AALP_AA4G251000, AALP_AAs48236U000200, AALP_AA1G284700, AALP_AA5G134000, AALP_AA5G067000, AALP_AAs64104U000200, AALP_AA8G385100, AALP_AA1G236500, AALP_AA8G347600, AALP_AA8G096000, AALP_AA6G223400, AALP_AAs39947U000100, AALP_AAs62041U000300, AALP_AA2G049200, AALP_AA7G165800, AALP_AA1G193500, AALP_AA1G181200, AALP_AA1G324300, AALP_AAs43190U000100, AALP_AAs52928U000500, AALP_AA1G025600, AALP_AAs61703U000100, AALP_AA3G374100,
AALP_AA2G145700, AALP_AA6G012700, AALP_AA7G019000, AALP_AA5G220400, AALP_AA1G132300, AALP_AA1G275100, AALP_AA1G336600, AALP_AAs64104U000600, AALP_AA8G237700, AALP_AA5G129800, AALP_AA1G058600, AALP_AA7G116600, AALP_AA4G018300, AALP_AA1G242500, AALP_AAs44740U000100, AALP_AA7G181000, AALP_AA3G335800, AALP_AA6G297800, AALP_AA8G177000, AALP_AA2G207200, AALP_AA6G170900, AALP_AA8G102600, AALP_AAs44455U000100, AALP_AAs72781U000100, AALP_AAs58272U000100,
AALP_AA4G105700, AALP_AA1G341300, AALP_AAs67875U000400, AALP_AA1G268900, AALP_AA3G355300, AALP_AA3G024000, AALP_AA7G152400, AALP_AA7G165900, AALP_AA5G285000, AALP_AAs63887U000200, AALP_AA8G306500, AALP_AA8G492500, AALP_AA2G225600, AALP_AA6G041000, AALP_AA5G195000, AALP_AA8G233800, AALP_AA2G214000, AALP_AA4G121300, AALP_AA3G272900, AALP_AA6G246000, AALP_AA7G098400, AALP_AAs72209U000200, AALP_AA5G191100, AALP_AA2G042800, AALP_AA2G052300,
AALP_AAs48226U000100, AALP_AA4G105800, AALP_AA7G133200, AALP_AA1G160700, AALP_AA1G137100, AALP_AA3G228100, AALP_AA1G270700, AALP_AA1G009700, AALP_AA3G153100, AALP_AA5G137600, AALP_AA4G186600, AALP_AA6G340700, AALP_AA2G160300, AALP_AA8G031300, AALP_AA1G139400, AALP_AA8G010800, AALP_AA1G345100, AALP_AA3G018800, AALP_AAs45693U000100, AALP_AA7G025500, AALP_AA5G272700, AALP_AA8G369400, AALP_AA8G484300, AALP_AA6G095600, AALP_AA6G042000,
AALP_AA7G227100, AALP_AA3G291000, AALP_AA8G192100, AALP_AA3G352200, AALP_AA5G249400, AALP_AA8G304900, AALP_AAs63728U000100, AALP_AA7G242700, AALP_AA8G109900, AALP_AAs61387U000100, AALP_AA8G176000, AALP_AA7G225700, AALP_AA5G262800, AALP_AA5G210700, AALP_AAs43319U000100, AALP_AA2G145200, AALP_AA2G124300, AALP_AA3G070200, AALP_AA5G115400, AALP_AA7G172500, AALP_AA6G281200, AALP_AA8G294100, AALP_AAs64007U000700, AALP_AA6G150400, AALP_AA1G135500,
AALP_AAs57344U000100, AALP_AA3G003500, AALP_AAs50814U000100, AALP_AA2G060000, AALP_AA6G068600, AALP_AA1G136600, AALP_AA1G115500, AALP_AA8G213300, AALP_AAs50253U000300, AALP_AAs63066U000100, AALP_AA8G326100, AALP_AA6G342000, AALP_AA1G296700, AALP_AA8G118900, AALP_AA2G019600, AALP_AAs71648U000100, AALP_AA7G009100, AALP_AA7G140500, AALP_AAs62920U001000, AALP_AA8G165300, AALP_AA8G165400, AALP_AA3G022600, AALP_AAs65095U000100, AALP_AA4G151100, AALP_AA1G271200,
AALP_AA1G335500, AALP_AA1G132400, AALP_AAs50850U000100, AALP_AA8G424000, AALP_AA7G160500, AALP_AA4G117000, AALP_AA6G211400, AALP_AA1G128000, AALP_AA7G033500, AALP_AA6G301400, AALP_AA4G089900, AALP_AA5G050300, AALP_AA3G035400, AALP_AA8G014800, AALP_AA6G126300, AALP_AA6G181700, AALP_AAs71109U000200, AALP_AAs59235U000200, AALP_AA4G023800, AALP_AA7G055600, AALP_AA7G109700, AALP_AA7G000600, AALP_AA1G328700, AALP_AA4G153200, AALP_AA5G289400,
AALP_AA8G106100, AALP_AAs50850U000300, AALP_AAs74350U000100, AALP_AA8G328500, AALP_AA8G401700, AALP_AA3G022000, AALP_AA4G002200, AALP_AA6G129000, AALP_AAs40312U000100, AALP_AA5G065500, AALP_AAs40498U000900, AALP_AA3G081500, AALP_AAs69390U000800, AALP_AAs42556U000800, AALP_AA5G008500, AALP_AA8G087100, AALP_AAs68934U000200, AALP_AA8G330800, AALP_AAs50394U000100, AALP_AA1G251100, AALP_AA6G317600, AALP_AA3G325700, AALP_AA7G127500, AALP_AAs43675U000200, AALP_AA3G373200
